mycolyl-arabinogalactan-peptidoglycan complex biosynthesis in Candidatus Merdicola faecigallinarum
Subsystem of Merdicola_faecigallinarum_corn_gapFilled_adapted (ParkinsonLab/Chicken_microbiome), a genome-scale metabolic model of Candidatus Merdicola faecigallinarum. It holds 3 reactions and 1 gene.

1. UDPglucose 4-epimerase (rxn00214_c0), EC 5.1.3.2
   UDP-glucose <=> UDP-galactose  (cytosol)
   Genes: k141_252_4209_5195

2. UDP-N-acetyl-D-glucosamine 4-epimerase (rxn00295_c0), EC 5.1.3.2
   UDP-N-acetylglucosamine <=> UDP-N-acetyl-D-galactosamine  (cytosol)
   Genes: k141_252_4209_5195

3. dTDPglucose 4-epimerase (rxn02138_c0), EC 5.1.3.2
   dTDPglucose <=> dTDP-galactose  (cytosol)
   Genes: k141_252_4209_5195